CLIP1: predicted functional interactions
Reactome functional interaction network. Organism: Homo sapiens.

CLIP1 has a predicted functional interaction (classifier score) with DCTN1 (0.92), KIF15 (0.89), MAPRE3 (0.93), RHOA (0.89), TUBA1A (0.89), TUBA1B (0.89), TUBA4A (0.94), TUBB (0.91), TUBB1 (0.89), TUBB4B (0.88).